Acetyl-CoA biosynthesis in Pseudomonas indica

Class: Metabolic intermediate biosynthesis. Proteins placed by automatic annotation (unreviewed entries).

Sub-pathway: acetyl-CoA from acetate
Step 1 of 2: acetate kinase (EC 2.7.2.1). Genes: ackA (SAMN05216186_12013, A0A1G9JQ23)
  acetate + ATP = acetyl phosphate + ADP [RHEA:11352]
Step 2 of 2: phosphate acetyltransferase (EC 2.3.1.8). Genes: SAMN05216186_12014 (A0A1G9JQZ4)
  acetyl-CoA + phosphate = acetyl phosphate + CoA [RHEA:19521]
